# Eppk1
Organism: Rattus norvegicus (translated from human by orthology)
Identifier: A0A8I6AHY5

Regulation collected from pathway and interaction resources:
- A0A0G2K8Y1 acts on Eppk1 [PhosphoPoint, SPIKE; PMID 14743216, 17145710]
- Map3k1 acts on Eppk1 [PhosphoPoint, SPIKE; PMID 14743216, 17145710]
- Egfr acts on Eppk1 [HPRD, NetPath, PhosphoPoint, Wang; PMID 12577067]
- Map3k8 acts on Eppk1 [PhosphoPoint, SPIKE; PMID 17145710]
- Binding partners, no direction known: A0A0G2JSI8 [Cui2007, Wang]; A6I681 [Cui2007, Wang]; Grb2 [DOMINO, NetPath, SPIKE, Wang; PMID 12577067, 17145710]; Tcf7l2 [Cui2007, Wang]